Mineral absorption - Rhinolophus hipposideros (lesser horseshoe bat)
KEGG pathway rhii04978
Organism: Rhinolophus hipposideros (lesser horseshoe bat) (Eukaryotes > Animals > Mammals > Chiroptera)
Derived from the reference map by orthology, which does not show that the pathway is active here.
Only part of this genome's gene assignments is listed here.
Class: Organismal Systems > Digestive system

Interactions and regulation (reference wiring, genes placed by orthology)
- Key: -> activation, -| inhibition, => induced expression, =| repressed expression, --- binding, -+- dissociation, ..> indirect effect, -/- lost interaction, ... state change.
- Calcitriol --- VDR
- VDR => ATP2B4 group (ATP2B4, ATP2B3, ATP2B1, ATP2B2)
- Fe3+ --- TF/LOC308507672

Genes
- LOC308494419 (308494419): ferritin heavy chain [K00522; EC 1.16.3.1]
- LOC308494561 (308494561): ferritin heavy chain [K00522; EC 1.16.3.1]
- LOC308494745 (308494745): ferritin heavy chain [K00522; EC 1.16.3.1]
- LOC308494746 (308494746): ferritin heavy chain [K00522; EC 1.16.3.1]
- LOC308494774 (308494774): ferritin heavy chain [K00522; EC 1.16.3.1]
- LOC308494838 (308494838): ferritin heavy chain [K00522; EC 1.16.3.1]
- LOC308494889 (308494889): ferritin heavy chain [K00522; EC 1.16.3.1]
- FTH1 (308503311): ferritin heavy chain [K00522; EC 1.16.3.1]
- TRPM7 (308498319): transient receptor potential cation channel subfamily M member 7 [K04982; EC 2.7.11.1]
- SLC6A19 (308499842): solute carrier family 6 (neurotransmitter transporter) member 19 [K05334]
- ATP2B4 (308487961): P-type Ca2+ transporter type 2B [K05850; EC 7.2.2.10]
- ATP2B3 (308495465): P-type Ca2+ transporter type 2B [K05850; EC 7.2.2.10]
- ATP2B1 (308501621): P-type Ca2+ transporter type 2B [K05850; EC 7.2.2.10]
- ATP2B2 (308507442): P-type Ca2+ transporter type 2B [K05850; EC 7.2.2.10]
- CYBRD1 (308498664): plasma membrane ascorbate-dependent reductase [K08370; EC 7.2.1.3]
- VDR (308502784): vitamin D3 receptor [K08539]
- SLC5A1 (308492690): solute carrier family 5 (sodium/glucose cotransporter), member 1 [K14158]
- SLC40A1 (308499345): solute carrier family 40 (iron-regulated transporter), member 1 [K14685]
- SLC31A1 (308505271): solute carrier family 31 (copper transporter), member 1 [K14686]
- TF (308507464): transferrin [K14736]
- LOC308507672 (308507672): transferrin [K14736]
